One subsystem of KBase model GCF_000145295.1, a genome-scale metabolic model of Methanothermobacter marburgensis str. Marburg: 3 reactions and 1 gene.
The model file names no subsystems; reactions are grouped by the subsystem or pathway that their identifiers have in BiGG, VMH, KEGG or MetaCyc, so a group may be only a fragment of its pathway.

1. Fatty acid oxidation (double bond on even num. carbon), peroxisomal
   7 H2O + 7 NAD + NADPH + 7 O2 + 7 CoA + Hexadecenoyl-CoA => 7 NADH + NADP + 8 Acetyl-CoA + 7 H2O2 + 7 H+  (cytosol)

2. Acetyl-CoA:acetyl-CoA C-acetyltransferase, EC 2.3.1.9
   2 Acetyl-CoA <=> CoA + Acetoacetyl-CoA  (cytosol)
   Genes: MTBMA_RS05800

3. Fatty acid oxidation (double bond on odd num. carbon), peroxisomal
   6 NADH + 7 Acetyl-CoA + 5 H2O2 + 7 H+ => 6 H2O + 6 NAD + 5 O2 + 6 CoA + Tetradecenoyl-CoA  (cytosol)

Subsystem: Fatty Acid Degradation